# Serpinb9d
Organism: Rattus norvegicus (translated from human by orthology)
Identifier: D4A392

Regulation collected from pathway and interaction resources:
- Signalling regulators without a cited paper, each acts on Serpinb9d: Trim24 [PhosphoPoint]
- Esr1 induces transcription of Serpinb9d [DoRothEA-A, ExTRI, HTRI, HTRIdb, PAZAR, RegNetwork, TRED, TRRUST, DoRothEA confidence A; PMID 11682627, 14617632]
- E2f4 regulates transcription of Serpinb9d [HTRIdb; PMID 17531812]
- Binding partners, no direction known: A0A8I5ZZN6 [HPRD, SPIKE; PMID 16169070]; A0A8I6AIZ9 [HPRD, SPIKE; PMID 16169070, 16713569]; A6HGE1 [HPRD, SPIKE; PMID 16169070]; A6HRJ3 [HPRD, SPIKE; PMID 16169070, 16713569]; A6JE40 [HPRD, SPIKE; PMID 16169070]; Brd7 [HPRD, SPIKE; PMID 16169070]; Ccdc90b [HPRD, SPIKE; PMID 16169070]; Cops6 [HPRD, SPIKE; PMID 16169070]; Crmp1 [HPRD, SPIKE; PMID 16169070]; ENSRNOG00000066746 [HPRD, SPIKE; PMID 16169070, 16713569]; Ech1 [HPRD, SPIKE; PMID 16169070]; Eef1a1 [HPRD, SPIKE; PMID 16169070]; Eef1a1l1 [HPRD, SPIKE; PMID 16169070]; Eef1a1l2 [HPRD, SPIKE; PMID 16169070]; Gbp2 [HPRD, SPIKE; PMID 16169070]; Gdf9 [HPRD, SPIKE; PMID 16169070]; Igsf21 [HPRD, SPIKE; PMID 16169070, 17145710]; Lrif1 [HPRD, SPIKE; PMID 16169070]; Mir100hgl [HPRD, SPIKE; PMID 16169070, 16713569]; Plekhm1 [HPRD, SPIKE; PMID 16169070]; Setdb1 [HPRD, SPIKE; PMID 16169070]; Tle1 [HPRD, SPIKE; PMID 16169070]; Tp53 [HPRD, SPIKE; PMID 16169070, 16713569]; Traf5 [HuRI, IntAct; PMID 25416956, 32296183]; Unc119 [HPRD, SPIKE; PMID 16169070]; Xrcc6 [HPRD, SPIKE; PMID 16169070]